# Mosmo
Organism: Rattus norvegicus (translated from human by orthology)
Identifier: A0A8I6A5P2

Regulation collected from pathway and interaction resources:
1. A0A0G2JSI8 regulates transcription of Mosmo [HTRIdb; PMID 20610535]
2. Foxp3 regulates transcription of Mosmo [HTRIdb; PMID 20554955]